One subsystem of AGORA2 Clostridium leptum DSM 753, a genome-scale metabolic model of Clostridium leptum DSM 753, version 2.01: 3 reactions and 7 genes.

- proton + (S)-lactaldehyde + Nicotinamide adenine dinucleotide - reduced ⇌ (S)-propane-1,2-diol + Nicotinamide adenine dinucleotide in the cytosol. lacaldehyde reductase (S-propane-1,2-diol forming) (EC 1.1.1.77), encoded by 428125.8.peg.2211.
- 2-phosphonatoglycolate(3-) + Water → glycolate + hydrogenphosphate in the cytosol. Phosphoglycolate Phosphatase (EC 3.1.3.18), encoded by 428125.8.peg.1982 or 428125.8.peg.217 or 428125.8.peg.55 or 428125.8.peg.930.
- L-tartrate → Water + Oxaloacetate in the cytosol. L(+)-tartrate dehydratase (EC 4.2.1.32), encoded by 428125.8.peg.214 and 428125.8.peg.215.

Subsystem: Glyoxylate and dicarboxylate metabolism